Organism: Ostreococcus lucimarinus

Inferred computationally, by protein orthology, from the curated rice pathway; names of forms and residue numbers follow that pathway's proteins.

Steps:

Reaction 1: GDP-mannose 4,6-dehydratase
Equation: GDP-Man [cytosol] => H2O [cytosol] + GDP-4-dehydro-6-deoxy-D-mannose [cytoplasm]
Enzyme or catalyst: GDP-mannose 4,6-dehydratase [Golgi membrane], GDP-mannose 4,6-dehydratase activity (EC 4.2.1.47)
Where:
  GDP-Man = GDP-alpha-D-mannose(2-)
  GDP-4-dehydro-6-deoxy-D-mannose = GDP-4-dehydro-6-deoxy-alpha-D-mannose
  GDP-mannose 4,6-dehydratase = any of Homologues of UDP-glucuronate 4-epimerase (LOC_OS09G32670.1), OSTLU_4642, OSTLU_43847, Homologues of NAD dependent epimerase/dehydratase family domain containing protein (LOC_OS03G17000.1)
  Homologues of UDP-glucuronate 4-epimerase (LOC_OS09G32670.1) = any of OSTLU_14357, OSTLU_18839
  Homologues of NAD dependent epimerase/dehydratase family domain containing protein (LOC_OS03G17000.1) = any of OSTLU_33729, OSTLU_28493, OSTLU_28436

Members (7): OSTLU_14357, OSTLU_18839, OSTLU_28436, OSTLU_28493, OSTLU_33729, OSTLU_43847, OSTLU_4642

These steps make up the pathway: GDP-D-rhamnose biosynthesis
Plant Reactome R-OLU-1119428

Parent pathway: Carbohydrate metabolism